Organism: Mus musculus (translated from human by orthology)

Regulation collected from pathway and interaction resources:
1. Tgm2 (Protein-glutamine gamma-glutamyltransferase 2) activates [this gene product] [HPRD, Lit-BM-17, NetPath, SPIKE, Wang; PMID 10518533, 9512491, 16709602]
2. Signalling regulators without a cited paper, each activates [this gene product]: Arf1 [Cui2007, Wang]; Dlc1 [Wang]
3. Foxp3 (Forkhead box protein P3) regulates transcription of [this gene product] [HTRIdb; PMID 20554955]
4. Binding partners, no direction known: Inpp5j [Cui2007, Wang]; Kpnb1 [HPRD, IntAct, SPIKE; PMID 16115628]; Rala [HPRD, Lit-BM-17; PMID 15817490]

Target: Plcd1
Identifier: Q8R3B1
Protein name: 1-phosphatidylinositol 4,5-bisphosphate phosphodiesterase delta-1